A6IC37
Organism: Rattus norvegicus (translated from human by orthology)
Evidence: text mining, prediction, high-throughput screens or automatic expansion of pathway diagrams; not curated as such by hand
Identifier: A6IC37

Text-mined or predicted regulation:
- Transcription factors without a cited paper, each regulates transcription of A6IC37: A0A0G2JSI8 [IntAct, DoRothEA confidence D]; A0A8I5ZMQ8, E2f4, Epas1, Esr1, Fos, Foxa1, Foxp1, Hnf4a, Tfap2c [PAZAR, DoRothEA confidence D]; Klf6, Mbd3, Neurod1, Nfkb1, Prdm14, Zeb1 [ReMap, DoRothEA confidence D]; Tal1 [ENCODE-proximal]